Transport, Outer Membrane in Brachybacterium squillarum M 6 3
Subsystem of EMBL GEMs Brachybacterium squillarum M 6 3, a genome-scale metabolic model of Brachybacterium squillarum M 6 3. It holds 5 reactions and 1 gene.
The model file names no subsystems; reactions are grouped by the subsystem or pathway that their identifiers have in BiGG, VMH, KEGG or MetaCyc, so a group may be only a fragment of its pathway.

1. Arsenate transporter (extracellular to periplasm) (ASO4tex)
   Arsenate [extracellular space] <=> Arsenate [periplasm]

2. Fe-enterobactin transport via ton system (extracellular) (FEENTERtonex)
   Fe-enterobactin [extracellular space] + H+ [periplasm] => H+ [cytosol] + Fe-enterobactin [periplasm]

3. 4-hydroxyphenylacetate transport via diffusion (extracellular to periplasm) (HPAtex)
   4-Hydroxyphenylacetate [extracellular space] <=> 4-Hydroxyphenylacetate [periplasm]
   Genes: WP_010534793.1

4. Protoheme transport irreversible out via diffusion (periplasm to extracellular) (PHEMEtiex)
   Protoheme [periplasm] => Protoheme [extracellular space]

5. Uridine transport via diffusion (extracellular to periplasm) (URItex)
   Uridine [extracellular space] <=> Uridine [periplasm]